Bacterial secretion system - Riemerella columbina
KEGG pathway rcl03070
Organism: Riemerella columbina (Prokaryotes > Bacteria > Bacteroidota > Riemerella)
The steps and any description are KEGG's general ones. This genome's genes are matched to them by orthology.
Class: Environmental Information Processing > Membrane transport

## Genes
NYR17_04645: TolC family protein [K12340]
NYR17_02080: TolC family protein [K12340]
secD (NYR17_04575): protein translocase subunit SecD [K12257]
secE (NYR17_08935): preprotein translocase subunit SecE [K03073]
secG (NYR17_04605): preprotein translocase subunit SecG [K03075]
secY (NYR17_01985): preprotein translocase subunit SecY [K03076]
yajC (NYR17_08700): preprotein translocase subunit YajC [K03210]
yidC (NYR17_07560): membrane protein insertase YidC [K03217]
secA (NYR17_01085): preprotein translocase subunit SecA [K03070; EC 7.4.2.8]
ftsY (NYR17_08140): signal recognition particle-docking protein FtsY [K03110]
ffh (NYR17_07485): signal recognition particle protein [K03106; EC 3.6.5.4]
tatA (NYR17_09450): twin-arginine translocase TatA/TatE family subunit [K03116]
NYR17_02700: twin-arginine translocase TatA/TatE family subunit [K03117]
NYR17_06190: twin-arginine translocase subunit TatC [K03118]
